Organism: Beta vulgaris
Source: PlantRegMap
Method: promoter scan with the factor's binding motif, no further support

Genes with the motif in their promoter (1125):
Bv1_000150_wzah, Bv1_000180_nxgw, Bv1_000370_tgrr, Bv1_000440_xpyy, Bv1_000490_urud, Bv1_000500_ghtj, Bv1_000690_hitc, Bv1_000820_xiej, Bv1_001240_xrne, Bv1_001420_jfuq, Bv1_001470_scmx, Bv1_001690_gsjt, Bv1_001720_oyuy, Bv1_001970_eooz, Bv1_002270_rqps, Bv1_002720_geqg, Bv1_003170_mhyy, Bv1_003600_zsim, Bv1_003830_xsti, Bv1_003860_rchm, Bv1_004260_qdje, Bv1_004520_shpz, Bv1_004640_ejnz, Bv1_004750_awgu, Bv1_004980_jaoq,
Bv1_005030_thpe, Bv1_005430_dayj, Bv1_005600_asku, Bv1_005760_jnru, Bv1_006270_xxie, Bv1_006280_gdiw, Bv1_006300_mwaa, Bv1_006630_xdhq, Bv1_006710_gwhw, Bv1_006790_czai, Bv1_007010_hamj, Bv1_007730_wpom, Bv1_008080_hzuh, Bv1_008620_mukt, Bv1_008710_zecj, Bv1_008850_jwpc, Bv1_009760_mrji, Bv1_010050_cmpi, Bv1_010500_eqnr, Bv1_010510_idhy, Bv1_010540_cywf, Bv1_010620_eiiy, Bv1_010630_aqjn, Bv1_011410_sita, Bv1_011530_srfh,
Bv1_011750_gpjd, Bv1_012240_pixh, Bv1_012370_upjm, Bv1_012980_mjxa, Bv1_013410_xfpp, Bv1_013920_smwd, Bv1_014110_dqih, Bv1_014351z209, Bv1_014590_jfpp, Bv1_014700_mqeu, Bv1_014840_zncj, Bv1_014900_eqkz, Bv1_016010_hcdj, Bv1_016080_jghi, Bv1_016090_fcis, Bv1_016100_memx, Bv1_016210_wdpr, Bv1_016240_tjdp, Bv1_016300_pffs, Bv1_016330_toqf, Bv1_016370_hjtx, Bv1_016500_wcju, Bv1_016760_dxuq, Bv1_016770_oumq, Bv1_016900_oepg,
Bv1_016950_fdxj, Bv1_017110_ruxu, Bv1_017140_fmrj, Bv1_018340_dqjo, Bv1_018480_fjgi, Bv1_018580_hiuz, Bv1_018820_pnay, Bv1_018890_emiw, Bv1_019290_yksy, Bv1_019450_wqeu, Bv1_019480_dhrd, Bv1_019560_yxcf, Bv1_019590_agzp, Bv1_019720_npmu, Bv1_019820_xgpx, Bv1_020150_azxj, Bv1_020220_oaat, Bv1_020691z260, Bv1_020771z263, Bv1_021070_fhzx, Bv1_021691z285, Bv1_021821z294, Bv1_022520_ftpk, Bv1_022620_atoc, Bv1_022830_htiw,
Bv1_022880_shdw, Bv1_023100_yjrr, Bv1_023181z323, Bv2_023430_rids, Bv2_023450_ijoy, Bv2_023770_pndn, Bv2_023870_zuis, Bv2_023920_qyup, Bv2_024020_squd, Bv2_024170_sexp, Bv2_024200_azyd, Bv2_024450_zaos, Bv2_024680_honi, Bv2_024690_adwp, Bv2_024730_yefo, Bv2_025430_kpjx, Bv2_025580_frpi, Bv2_025640_czjk, Bv2_025750_azsu, Bv2_025940_hmzu, Bv2_025950_tgnw, Bv2_025960_kuxy, Bv2_026000_rumm, Bv2_026040_ohsc, Bv2_026120_ywts,
Bv2_026230_pxru, Bv2_026300_ydyh, Bv2_026620_gnii, Bv2_026650_ytet, Bv2_026920_jmta, Bv2_026970_sinx, Bv2_027040_efwp, Bv2_027470_mdnf, Bv2_027770_aejh, Bv2_027850_dtkx, Bv2_027980_zafx, Bv2_028270_dkfz, Bv2_028750_afzf, Bv2_028860_oejs, Bv2_028920_yfua, Bv2_029030_hznt, Bv2_029680_jmxw, Bv2_029980_yocq, Bv2_030430_eqwf, Bv2_030570_wjjc, Bv2_030730_pdej, Bv2_030760_ryax, Bv2_030790_crrr, Bv2_031180_wtsp, Bv2_031580_xign,
Bv2_032000_mewc, Bv2_032180_jtey, Bv2_032440_usxj, Bv2_032550_mqgg, Bv2_032630_wdjr, Bv2_032670_gdcq, Bv2_032690_wugf, Bv2_032730_pzje, Bv2_032860_rqef, Bv2_033421z371, Bv2_033840_upfd, Bv2_033900_crig, Bv2_034000_kaha, Bv2_034330_ayuj, Bv2_034360_dico, Bv2_034370_zaaa, Bv2_034490_udsn, Bv2_034500_esgc, Bv2_034560_cktq, Bv2_034611z376, Bv2_034790_kksz, Bv2_034960_ykme, Bv2_034980_esou, Bv2_035240_puqs, Bv2_035270_gqgw,
Bv2_035510_xmhp, Bv2_035730_fzwq, Bv2_035950_umss, Bv2_036210_gkhw, Bv2_036470_uude, Bv2_036551z402, Bv2_036630_padq, Bv2_036650_ytuc, Bv2_036780_ywyi, Bv2_036811z412, Bv2_037140_qyjg, Bv2_037190_dkec, Bv2_037871z457, Bv2_037880_npzp, Bv2_038180_waad, Bv2_038390_pxtp, Bv2_038570_mezt, Bv2_038700_tnki, Bv2_038730_uxgk, Bv2_038971z499, Bv2_039120_dscc, Bv2_039510_hywu, Bv2_039650_rteq, Bv2_039690_feww, Bv2_040190_teqz,
Bv2_040610_xwtt, Bv2_040700_aftt, Bv2_040721z559, Bv2_040810_uqwm, Bv2_040820_krfj, Bv2_040880_qptm, Bv2_041100_djsj, Bv2_041150_rrtd, Bv2_041890_enen, Bv2_041940_pjau, Bv2_041980_ptfz, Bv2_042070_hjwr, Bv2_042390_fhgn, Bv2_042680_arqg, Bv2_042760_exzr, Bv2_043330_ayzo, Bv2_043410_yuwy, Bv2_043580_czco, Bv2_044510_uuyn, Bv2_045010_sser, Bv2_045610_giqn, Bv2_045730_szwa, Bv2_045851z608, Bv2_045920_gycn, Bv2_046280_tunz,
Bv2_046560_sphj, Bv2_046580_crwt, Bv2_046620_iqya, Bv2_046980_rfxn, Bv2_047331z663, Bv2_047500_waqr, Bv2_047520_dfud, Bv2_047680_gdsx, Bv2_047820_ykmk, Bv3_048070_tuux, Bv3_048280_whng, Bv3_048560_oswi, Bv3_049240_tpyg, Bv3_049260_zszf, Bv3_049270_yjzr, Bv3_049630_kwyd, Bv3_049920_yjza, Bv3_050000_sanj, Bv3_050050_cuex, Bv3_050250_agfa, Bv3_050360_rawz, Bv3_050610_fnhq, Bv3_051070_hujd, Bv3_051260_emgi, Bv3_051290_kcgn,
Bv3_052080_cote, Bv3_052240_xjnk, Bv3_052440_uydf, Bv3_052750_poeh, Bv3_053280_czdf, Bv3_053730_fcuq, Bv3_053860_kdad, Bv3_054110_crkm, Bv3_054530_quqt, Bv3_054541z695, Bv3_055120_zrjy, Bv3_055250_upod, Bv3_055870_okgc, Bv3_056170_zstr, Bv3_056210_sufi, Bv3_056320_wfdf, Bv3_056690_ccqm, Bv3_056990_ytgu, Bv3_057040_xpzz, Bv3_057400_mdwu, Bv3_057710_twnj, Bv3_057811z733, Bv3_057870_otdi, Bv3_057940_zimw, Bv3_058480_taej,
Bv3_058721z749, Bv3_058780_fqme, Bv3_058810_ycxy, Bv3_058850_sdjs, Bv3_059330_zswh, Bv3_059550_updr, Bv3_059650_igcz, Bv3_059760_peop, Bv3_060001z767, Bv3_060370_kdzu, Bv3_060520_tfgd, Bv3_060521z779, Bv3_060540_ofii, Bv3_061520_gzed, Bv3_061620_yyyz, Bv3_062220_etqx, Bv3_062340_hpte, Bv3_062390_rypm, Bv3_062690_frhf, Bv3_062730_tdtx, Bv3_062740_uoju, Bv3_062920_ppmy, Bv3_062930_cdpp, Bv3_063220_kfcg, Bv3_063350_hhcj,
Bv3_063550_yrsg, Bv3_063580_cwxc, Bv3_063640_gaoz, Bv3_063660_zsap, Bv3_063701z809, Bv3_064310_xxhh, Bv3_064540_zkcn, Bv3_064680_oenm, Bv3_064720_desq, Bv3_064820_wrxj, Bv3_064930_hcyw, Bv3_065090_acqj, Bv3_065540_ajze, Bv3_065550_whqs, Bv3_065650_cthk, Bv3_065870_ztxo, Bv3_065960_ffdt, Bv3_066160_hfxt, Bv3_066230_iacd, Bv3_066270_maaq, Bv3_066350_xfje, Bv3_066450_hstn, Bv3_066510_xzgs, Bv3_066540_sqpz, Bv3_066640_fanw,
Bv3_066690_jmmc, Bv3_066740_fjum, Bv3_067150_nzaq, Bv3_067180_ykdh, Bv3_067280_htpw, Bv3_067430_gtkp, Bv3_067510_mirg, Bv3_067820_pugm, Bv3_068131z848, Bv3_068171z851, Bv3_068280_yfqy, Bv3_068310_rane, Bv3_068480_xqjo, Bv3_068511z860, Bv3_068550_cndj, Bv3_069110_mgza, Bv3_069211z879, Bv3_069240_kufg, Bv3_069290_wehr, Bv3_069480_fghm, Bv3_069830_chfo, Bv3_070100_dwfz, Bv3_070241z918, Bv3_070340_kzap, Bv4_070820_kfdc,
Bv4_070990_scdf, Bv4_071050_cxsa, Bv4_071290_cjck, Bv4_071480_kmyp, Bv4_072260_cjxc, Bv4_072270_ioit, Bv4_072710_idnf, Bv4_072860_tkmu, Bv4_073070_mtfw, Bv4_073120_xcti, Bv4_073390_uzew, Bv4_073530_ppqq, Bv4_073540_qdge, Bv4_073600_tgue, Bv4_073800_zhcp, Bv4_073860_nymk, Bv4_074060_zais, Bv4_074120_dmgk, Bv4_074210_zgwg, Bv4_074800_espo, Bv4_074990_pnok, Bv4_075220_usks, Bv4_075580_fusw, Bv4_075590_aumr, Bv4_075630_amjy,
Bv4_075650_krda, Bv4_075710_apcq, Bv4_075720_pmcc, Bv4_076120_zurh, Bv4_076190_hazh, Bv4_076450_fddo, Bv4_076820_hsyi, Bv4_076830_grmi, Bv4_077010_eogr, Bv4_077190_ccnz, Bv4_077810_itoh, Bv4_078380_khtg, Bv4_078810_uoeh, Bv4_078890_wdzc, Bv4_079060_eons, Bv4_079450_iixx, Bv4_079700_zwru, Bv4_079800_yfga, Bv4_079950_wsqm, Bv4_079990_duqz, Bv4_080831z969, Bv4_080860_gdmq, Bv4_081140_iypf, Bv4_081340_wqcg, Bv4_081500_angk,
Bv4_081610_dier, Bv4_082161z984, Bv4_082200_aqse, Bv4_082690_qwdy, Bv4_082710_fowh, Bv4_083720_tjmj, Bv4_084160_hwqt, Bv4_084470_okdq, Bv4_084510_ndwr, Bv4_085580_hsny, Bv4_086150_zify, Bv4_086190_uwnr, Bv4_086411z1080, Bv4_086700_andu, Bv4_086780_ckxd, Bv4_087350_cdrr, Bv4_087630_icdw, Bv4_087740_jpnk, Bv4_088050_onng, Bv4_088071z1125, Bv4_088120_imyh, Bv4_088640_yjkq, Bv4_089110_ypgz, Bv4_089260_xhgu, Bv4_089480_ugko,
Bv4_089740_gtwj, Bv4_089760_jesx, Bv4_090290_ooku, Bv4_090300_myjh, Bv4_090470_sfdi, Bv4_090660_gqrc, Bv4_091610_ncoe, Bv4_091670_dyhj, Bv4_091830_game, Bv4_091840_cgaj, Bv4_091890_tcer, Bv4_092140_mwci, Bv4_092280_dnki, Bv4_092381z1156, Bv4_092390_tuoe, Bv4_092470_rhio, Bv4_092500_jmix, Bv4_092510_oiop, Bv4_092620_mtkg, Bv4_092850_mzks, Bv4_093210_pakc, Bv4_093350_amki, Bv4_093430_gzyp, Bv4_093701z1182, Bv4_094200_xcrg,
Bv4_094271z1210, Bv4_094520_jrdw, Bv4_094650_ecuo, Bv4_094720_rwfa, Bv4_094760_ktrn, Bv4_094820_teui, Bv4_094840_csri, Bv4_095090_knhe, Bv4_095100_nork, Bv4_095150_ukme, Bv4_095580_muzn, Bv4_095930_adnp, Bv4_096210_wiqi, Bv4_096220_xhhn, Bv4_096360_rzhf, Bv4_097090_qsen, Bv4_097140_pgmd, Bv4_097530_odiq, Bv5_097920_yppi, Bv5_097940_rkrz, Bv5_098030_aoom, Bv5_098040_aeox, Bv5_098700_ouge, Bv5_098830_ywyo, Bv5_098940_cjzq,
Bv5_100250_pfio, Bv5_100380_txhd, Bv5_100970_pwpp, Bv5_101380_ansk, Bv5_102060_ctwr, Bv5_102850_riew, Bv5_103020_mmxt, Bv5_103090_mxnf, Bv5_103320_zryh, Bv5_103510_qqcc, Bv5_103690_umfp, Bv5_103770_wwzr, Bv5_103800_iect, Bv5_103840_hagk, Bv5_103850_fqgh, Bv5_103900_psxa, Bv5_104590_hikg, Bv5_104630_cgdt, Bv5_104640_ttiz, Bv5_104960_tyqu, Bv5_104980_xdqw, Bv5_105070_aqmo, Bv5_105370_ecpi, Bv5_105500_ftnq, Bv5_105700_yndn,
Bv5_105860_nssq, Bv5_106600_kmhk, Bv5_106880_pokk, Bv5_106940_pagh, Bv5_107240_xkpa, Bv5_107790_zdkk, Bv5_107830_gcpy, Bv5_107881z1404, Bv5_108500_dcag, Bv5_108590_gfqk, Bv5_108761z1425, Bv5_109110_uffj, Bv5_109191z1436, Bv5_109800_hfwt, Bv5_110191z1476, Bv5_110300_wtmy, Bv5_110310_ihzd, Bv5_110380_yxtq, Bv5_110670_yfki, Bv5_110690_ahkc, Bv5_111010_hjtt, Bv5_111071z1508, Bv5_111120_khxa, Bv5_111190_gqeg, Bv5_111290_fcct,
Bv5_111740_owsj, Bv5_111820_qxws, Bv5_111970_uggh, Bv5_112050_ssdj, Bv5_112051z1554, Bv5_112160_kqmc, Bv5_112360_csje, Bv5_112741z1588, Bv5_113340_jfso, Bv5_113540_cjmy, Bv5_114400_xxce, Bv5_115000_exyn, Bv5_115220_ueci, Bv5_115490_xgiq, Bv5_116480_apqn, Bv5_117100_douh, Bv5_117130_ruyj, Bv5_117450_xtrc, Bv5_117460_fzqz, Bv5_117880_fmfe, Bv5_117890_jsjq, Bv5_118020_mmfg, Bv5_118080_nhgi, Bv5_118160_qjnf, Bv5_118220_omsm,
Bv5_118250_fajy, Bv5_118310_wyqi, Bv5_118560_gifn, Bv5_118651z1653, Bv5_118690_qeox, Bv5_118700_zmuc, Bv5_118790_iqgp, Bv5_118900_wfpq, Bv5_118910_qdpi, Bv5_118970_rarm, Bv5_119010_hwsw, Bv5_119760_mcmm, Bv5_120460_heoq, Bv5_120570_wujj, Bv5_121230_zpqc, Bv5_121250_mzji, Bv5_121310_ggiw, Bv5_121830_dinf, Bv5_122030_txkm, Bv5_122500_azqk, Bv5_122700_wkud, Bv5_122710_tcka, Bv5_122970_kmfq, Bv5_123240_uoje, Bv5_123460_awqj,
Bv5_123470_hqum, Bv5_123530_kmsw, Bv5_124050_iyue, Bv5_124160_nuqd, Bv5_124250_fawu, Bv5_124260_imee, Bv5_124820_xpum, Bv5_125120_schn, Bv5_125140_iyao, Bv5_125370_nahs, Bv5_126110_gkfc, Bv5_126241z1765, Bv5_126400_pcwo, Bv5_126590_gzne, Bv5_126630_ehhd, Bv5_126750_qdaj, Bv5_126780_guux, Bv5_126951z1786, Bv5_127170_ihtq, Bv6_127190_stch, Bv6_127430_ayaf, Bv6_127710_gepy, Bv6_127980_zhxi, Bv6_128130_pfjw, Bv6_128140_ypan,
Bv6_128760_zddo, Bv6_128970_jawz, Bv6_129110_yusp, Bv6_129180_hszz, Bv6_129820_ejjo, Bv6_130650_qoxn, Bv6_130690_ccpm, Bv6_130870_yutf, Bv6_131060_winf, Bv6_131460_ncwy, Bv6_131540_ktns, Bv6_131550_gquw, Bv6_131660_kqsk, Bv6_131720_jqqk, Bv6_131850_txhn, Bv6_131900_kgwr, Bv6_131920_ekns, Bv6_132690_giiy, Bv6_132860_zzmf, Bv6_132950_zmxt, Bv6_133070_mwkk, Bv6_133310_sknd, Bv6_133580_rsgt, Bv6_133820_oznf, Bv6_134060_msid,
Bv6_134340_rerj, Bv6_134510_ftsu, Bv6_134600_gdoe, Bv6_134880_njof, Bv6_135130_jtuw, Bv6_135280_rgwu, Bv6_135390_gwrr, Bv6_135401z1822, Bv6_135900_iwrn, Bv6_135920_agmc, Bv6_136350_roxt, Bv6_136410_nzix, Bv6_136411z1823, Bv6_136830_deem, Bv6_137070_qrxg, Bv6_137130_iiuz, Bv6_137150_njpu, Bv6_137220_tjat, Bv6_137300_hkfc, Bv6_137350_ejzi, Bv6_138341z1850, Bv6_138550_dtap, Bv6_138710_aitu, Bv6_138760_iszy, Bv6_139160_epie,
Bv6_139240_fegd, Bv6_139491z1872, Bv6_139560_cpeu, Bv6_139630_dixp, Bv6_139741z1880, Bv6_139750_hhup, Bv6_139751z1881, Bv6_140000_dmra, Bv6_141040_kmip, Bv6_141050_tjei, Bv6_141070_gixx, Bv6_141110_ycim, Bv6_141580_ozim, Bv6_141710_hoxf, Bv6_141770_tpgx, Bv6_142020_taea, Bv6_142040_yakg, Bv6_142990_cmqk, Bv6_143010_qxdi, Bv6_143700_ptey, Bv6_144070_depg, Bv6_144240_dmdm, Bv6_144280_imwf, Bv6_144300_miye, Bv6_145190_fopt,
Bv6_145570_mgtt, Bv6_145580_sorw, Bv6_145790_mfzu, Bv6_146090_kigr, Bv6_146110_owsz, Bv6_146850_gsti, Bv6_146880_sfqe, Bv6_146930_whic, Bv6_147190_zeke, Bv6_147400_dups, Bv6_147740_tyxg, Bv6_148030_sdzp, Bv6_148090_xmwz, Bv6_148530_rxfs, Bv6_148550_ugge, Bv6_148580_houh, Bv6_148680_pnhi, Bv6_149380_cztd, Bv6_149460_tsga, Bv6_149810_hkhk, Bv6_150090_nhyf, Bv6_150100_wspm, Bv6_150350_icrp, Bv6_150370_whxc, Bv6_150640_gngh,
Bv6_150780_jxim, Bv6_150950_dcji, Bv6_151310_dsnf, Bv6_151460_qnoq, Bv6_151490_hazn, Bv6_151500_rini, Bv6_151780_hutn, Bv6_152420_tret, Bv6_152600_fjca, Bv6_154000_sfyg, Bv6_154220_iiuk, Bv6_154770_kcxz, Bv6_155270_ctiu, Bv6_155631z2217, Bv7_156640_qnay, Bv7_157480_qhun, Bv7_157600_gerx, Bv7_157820_ptyq, Bv7_158260_xfnc, Bv7_158520_gjdd, Bv7_158600_gtkn, Bv7_158770_qjpf, Bv7_159100_fnfn, Bv7_159740_xecd, Bv7_160090_egue,
Bv7_160290_jjtn, Bv7_160510_rppq, Bv7_161120_dazp, Bv7_161440_jmfw, Bv7_161600_mdtq, Bv7_161710_aszc, Bv7_162000_sest, Bv7_162570_jsyr, Bv7_162690_iamz, Bv7_162840_npek, Bv7_162850_xszu, Bv7_162871z2351, Bv7_163110_khwn, Bv7_163200_eihj, Bv7_163520_xfto, Bv7_163710_ewpm, Bv7_164170_nxtk, Bv7_164230_fexx, Bv7_164291z2409, Bv7_165020_jcfo, Bv7_165040_demy, Bv7_165100_yyzp, Bv7_165121z2455, Bv7_165250_ndeh, Bv7_165310_cxmo,
Bv7_165380_cgjs, Bv7_165501z2467, Bv7_165640_udua, Bv7_165850_kqed, Bv7_165971z2494, Bv7_166110_eqja, Bv7_166291z2512, Bv7_166320_afzd, Bv7_166370_muaf, Bv7_166490_qiwa, Bv7_166741z2525, Bv7_166850_sqkr, Bv7_166931z2534, Bv7_167181z2542, Bv7_167210_donj, Bv7_167480_hucm, Bv7_167801z2561, Bv7_168500_tkaz, Bv7_168690_xpza, Bv7_168910_eyqm, Bv7_169350_wpqt, Bv7_169720_pzws, Bv7_170080_nuon, Bv7_170180_fidn, Bv7_170240_hrnz,
Bv7_170610_mkwz, Bv7_170830_ocui, Bv7_171270_mgfh, Bv7_171320_ttug, Bv7_171350_paia, Bv7_171760_rfrd, Bv7_171810_nkrc, Bv7_171960_oyyq, Bv7_171990_sxrm, Bv7_172030_ofam, Bv7_172120_zcwd, Bv7_172410_wkeg, Bv7_172461z2597, Bv7_172470_unsc, Bv7_173030_ehef, Bv7_173110_zdsa, Bv7_173360_jooj, Bv7_173620_ffuo, Bv7_173780_sujh, Bv7_173891z2602, Bv7_173900_qekm, Bv7_174020_ttaz, Bv7_174310_yzoq, Bv7_174680_swst, Bv7_174810_cgne,
Bv7_174860_kqij, Bv7_174980_axjd, Bv7_175270_mhgi, Bv7_175430_enjx, Bv7_175990_omap, Bv7_176130_gwpt, Bv7_176830_aktj, Bv7_177010_rwxo, Bv7_177300_atqr, Bv7_177420_qnsu, Bv7_177610_kzmz, Bv7_177670_ygfs, Bv7_177700_dygi, Bv7_177850_copa, Bv7_178201z2643, Bv7_178210_cpiz, Bv7_178600_wzzn, Bv7_178750_hyug, Bv7_178780_offg, Bv7_179210_kzkq, Bv7_179460_yqtj, Bv7_179500_kggs, Bv7_179670_wurk, Bv7_179870_wfdj, Bv7_179920_fifo,
Bv7_180680_krdf, Bv8_180990_qomj, Bv8_181010_humy, Bv8_181580_wpfz, Bv8_181720_epze, Bv8_182680_iuha, Bv8_182700_fodo, Bv8_183770_ezfz, Bv8_183851z2712, Bv8_183910_sjpm, Bv8_184620_knxz, Bv8_184630_gaes, Bv8_184810_schf, Bv8_184980_fwqq, Bv8_185130_szyf, Bv8_185300_wndh, Bv8_185370_sqks, Bv8_185820_cggz, Bv8_185870_fzxh, Bv8_185880_nqua, Bv8_186140_dinp, Bv8_186311z2740, Bv8_186710_tfad, Bv8_187360_ytit, Bv8_187440_uxas,
Bv8_187480_mwku, Bv8_187520_ogho, Bv8_187670_auze, Bv8_187870_rmex, Bv8_188070_oash, Bv8_188071z2821, Bv8_188120_rrfn, Bv8_188970_ozrx, Bv8_189020_oaig, Bv8_189280_hwxk, Bv8_189410_thow, Bv8_189480_coem, Bv8_189550_caik, Bv8_189740_hpkn, Bv8_190030_tehe, Bv8_190210_xidt, Bv8_190450_awgq, Bv8_190560_hhyh, Bv8_191130_hyzn, Bv8_191200_ykjq, Bv8_191410_ghpq, Bv8_191450_rzyi, Bv8_191600_erxz, Bv8_191920_uxfr, Bv8_192030_ewyf,
Bv8_192060_kfkx, Bv8_192520_xxoc, Bv8_192580_zyne, Bv8_192700_efpe, Bv8_192710_uwjj, Bv8_192950_uimu, Bv8_193090_kary, Bv8_193580_rpct, Bv8_193610_xgom, Bv8_193630_xpiw, Bv8_193670_nfqz, Bv8_194010_psrm, Bv8_194090_xdfh, Bv8_194150_kkoh, Bv8_194170_wwui, Bv8_194200_tpei, Bv8_194730_eekr, Bv8_194791z2934, Bv8_195070_juou, Bv8_195510_znis, Bv8_195820_ocrh, Bv8_196000_myhn, Bv8_196040_cern, Bv8_196120_ywpq, Bv8_196121z2937,
Bv8_196270_ramp, Bv8_196280_fzrz, Bv8_196380_nsaq, Bv8_196460_snri, Bv8_196550_kziz, Bv8_196850_wtrh, Bv8_196990_guwj, Bv8_197220_ugzy, Bv8_197600_wfpy, Bv8_197760_izzg, Bv8_197980_kyex, Bv8_198010_iscp, Bv8_198030_nykx, Bv8_198060_czuu, Bv8_198070_ndtq, Bv8_198150_nayp, Bv8_198170_cwss, Bv8_198370_pqfr, Bv8_198440_miei, Bv8_198560_hgot, Bv8_198570_hrmf, Bv8_198940_drws, Bv8_199271z2945, Bv8_200180_sidr, Bv8_200190_mqhy,
Bv8_200580_izyn, Bv8_201430_hiqr, Bv8_201450_wmys, Bv8_201510_qqnp, Bv8_201780_fdgo, Bv8_201810_qdzz, Bv8_201860_sdcm, Bv9_202610_ptjh, Bv9_203110_zafm, Bv9_203390_qkfx, Bv9_203420_utym, Bv9_203650_pnfz, Bv9_203970_ogig, Bv9_204170_uyyw, Bv9_204340_gkte, Bv9_204421z3026, Bv9_204510_pdng, Bv9_204810_fain, Bv9_205001z3042, Bv9_205400_xmef, Bv9_205720_mkog, Bv9_205810_geen, Bv9_205901z3061, Bv9_205991z3065, Bv9_206100_cuhp,
Bv9_206430_pjmo, Bv9_207211z3097, Bv9_207330_qmjf, Bv9_207480_tipq, Bv9_207481z3112, Bv9_207860_cgen, Bv9_207940_yige, Bv9_208020_msix, Bv9_208300_fcfp, Bv9_208620_qhqc, Bv9_208940_mpgj, Bv9_209240_nxdc, Bv9_209411z3197, Bv9_209421z3198, Bv9_209800_ddmw, Bv9_209820_xxxd, Bv9_210010_fiwa, Bv9_210120_ptez, Bv9_210210_rjai, Bv9_210350_pocm, Bv9_210450_eqhi, Bv9_210570_scfh, Bv9_210610_uhgo, Bv9_210710_onxk, Bv9_210951z3248,
Bv9_211560_wgsr, Bv9_211610_ehmg, Bv9_211640_ynak, Bv9_211810_xraf, Bv9_211910_gqsq, Bv9_212250_yotn, Bv9_212950_aryc, Bv9_213420_esai, Bv9_213860_xezo, Bv9_214050_kqfy, Bv9_214210_tnhh, Bv9_214400_tnku, Bv9_214560_mazm, Bv9_215180_nrnk, Bv9_215310_pejm, Bv9_215530_dukz, Bv9_215640_pjxx, Bv9_215740_xomy, Bv9_216210_yetr, Bv9_216300_arnw, Bv9_216580_gizk, Bv9_216620_hxwj, Bv9_217920_kzts, Bv9_218670_catm, Bv9_218800_tepc,
Bv9_218960_grdf, Bv9_219260_cmyy, Bv9_219540_cesk, Bv9_220250_rozx, Bv9_220390_mmps, Bv9_220530_kjew, Bv9_220590_ugew, Bv9_220690_qddh, Bv9_221940_cjwp, Bv9_222300_eorp, Bv9_223220_wyzu, Bv9_223600_aerf, Bv9_223870_upwx, Bv9_223930_qesk, Bv9_224890_qmqh, Bv9_225260_mahe, Bv9_225281z3360, Bv_000220_cfte, Bv_001231z28, Bv_001370_wxdy, Bv_001380_sstk, Bv_001570_ytmp, Bv_001670_stnf, Bv_001760_fiqs, Bv_001820_swtc,
Bv_001840_konj, Bv_001890_qhhw, Bv_001980_cqef, Bv_002070_optq, Bv_002700_gzok, Bv_002820_skro, Bv_003110_wnzs, Bv_003141z101, Bv_003161z105, Bv_003540_zswt, Bv_003690_phky, Bv_003721z120, Bv_003860_zkrr, Bv_003960_xsms, Bv_004040_nrms, Bv_004180_wmtd, Bv_004271z138, Bv_004850_qfwo, Bv_004880_wraw, Bv_004890_nnqe, Bv_005350_rfnt, Bv_005400_spzc, Bv_005910_orfo, Bv_006020_syfo, Bv_006070_xwac,
Bv_006160_edph, Bv_006621z208, Bv_006790_oufo, Bv_006890_gszq, Bv_007160_phes, Bv_007960_yxjx, Bv_008310_tjzx, Bv_008420_amoy, Bv_008430_qdfk, Bv_009000_fsdw, Bv_009290_qcyw, Bv_009300_xpqm, Bv_009390_sguf, Bv_009400_shik, Bv_009720_gdwh, Bv_010060_qgnz, Bv_010450_xmgj, Bv_010510_emcw, Bv_010751z336, Bv_010760_hejy, Bv_010891z339, Bv_010921z342, Bv_011180_iuif, Bv_011460_ojrs, Bv_011600_uzgg,
Bv_011610_tatm, Bv_011700_hzec, Bv_011970_iqty, Bv_011980_exsm, Bv_012820_ufjj, Bv_012860_ocpq, Bv_012960_tscq, Bv_013781z432, Bv_013811z436, Bv_013910_adgu, Bv_014110_grnq, Bv_014230_iurc, Bv_014800_dwiq, Bv_014960_rtex, Bv_014990_dtxk, Bv_015330_ypkp, Bv_015531z528, Bv_015900_zszq, Bv_015910_tsmk, Bv_016011z556, Bv_016510_nruu, Bv_016590_eotc, Bv_016861z674, Bv_018390_iqyk, Bv_019230_xcjd,
Bv_019410_hotn, Bv_019461z1183, Bv_019801z1281, Bv_020871z1423, Bv_022571z1758, Bv_023431z1940, Bv_025840_coke, Bv_027691z2837, Bv_028451z2993, Bv_030191z3438, Bv_030741z3614, Bv_030890_gurz, Bv_031301z3777, Bv_032451z4088, Bv_032511z4102, Bv_034741z4854, Bv_036481z5567, Bv_039821z7069, Bv_039931z7113, Bv_040110_omus, Bv_041051z7695, Bv_041821z8174, Bv_042221z8538, Bv_042831z9012, Bv_043031z9212

Regulon: Bv7_161770_eqms targets
